Fatty acid biosynthesis - Brachyistius frenatus (kelp perch)
KEGG pathway bfre00061
Organism: Brachyistius frenatus (kelp perch) (Eukaryotes > Animals > Fishes > other Teleostei)
The steps and any description are KEGG's general ones. This genome's genes are matched to them by orthology.
Class: Metabolism > Lipid metabolism

Fatty acid biosynthesis, elongation (module M00083, complete in this genome)
1) Acetyl-[acyl-carrier protein] + Malonyl-[acyl-carrier protein] => Acetoacetyl-[acp]. Acetyl-[acyl-carrier protein] + Malonyl-[acyl-carrier protein] <=> Acetoacetyl-[acp] + CO2 + Acyl-carrier protein (R04355, EC 2.3.1.179, 2.3.1.85). Catalysed by fatty acid synthase, animal type: fasn (138614442); 3-oxoacyl-[acyl-carrier-protein] synthase II: oxsm (138633129).
2) Acetoacetyl-[acp] <=> (3R)-3-Hydroxybutanoyl-[acyl-carrier protein]. (3R)-3-Hydroxybutanoyl-[acyl-carrier protein] + NADP+ <=> Acetoacetyl-[acp] + NADPH + H+ (R04533, EC 2.3.1.85, 1.1.1.-). Catalysed by fatty acid synthase, animal type: fasn; carbonyl reductase 4 / 3-oxoacyl-[acyl-carrier protein] reductase beta subunit: cbr4 (138621334).
3) (3R)-3-Hydroxybutanoyl-[acyl-carrier protein] <=> But-2-enoyl-[acyl-carrier protein]. (3R)-3-Hydroxybutanoyl-[acyl-carrier protein] <=> But-2-enoyl-[acyl-carrier protein] + H2O (R04428, EC 2.3.1.85, 4.2.1.-). Catalysed by fatty acid synthase, animal type: fasn; 3-hydroxyacyl-thioester dehydratase, animal type: 138630767.
4) But-2-enoyl-[acyl-carrier protein] <=> Butyryl-[acp]. Butyryl-[acp] + NADP+ <=> But-2-enoyl-[acyl-carrier protein] + NADPH + H+ (R04430, EC 2.3.1.85, 1.3.1.-). Catalysed by fatty acid synthase, animal type: fasn; mitochondrial enoyl-[acyl-carrier protein] reductase / trans-2-enoyl-CoA reductase: mecr (138624003).
5) Butyryl-[acp] + Malonyl-[acyl-carrier protein] => 3-Oxohexanoyl-[acp]. Butyryl-[acp] + Malonyl-[acyl-carrier protein] <=> 3-Oxohexanoyl-[acp] + CO2 + Acyl-carrier protein (R04952, EC 2.3.1.179, 2.3.1.85). Catalysed by fatty acid synthase, animal type: fasn; 3-oxoacyl-[acyl-carrier-protein] synthase II: oxsm.
6) 3-Oxohexanoyl-[acp] <=> (3R)-3-Hydroxyhexanoyl-[acyl-carrier protein]. (3R)-3-Hydroxyhexanoyl-[acyl-carrier protein] + NADP+ <=> 3-Oxohexanoyl-[acp] + NADPH + H+ (R04953, EC 2.3.1.85, 1.1.1.-). Catalysed by fatty acid synthase, animal type: fasn; carbonyl reductase 4 / 3-oxoacyl-[acyl-carrier protein] reductase beta subunit: cbr4.
7) (3R)-3-Hydroxyhexanoyl-[acyl-carrier protein] <=> trans-Hex-2-enoyl-[acp]. (3R)-3-Hydroxyhexanoyl-[acyl-carrier protein] <=> trans-Hex-2-enoyl-[acp] + H2O (R04954, EC 2.3.1.85, 4.2.1.-). Catalysed by fatty acid synthase, animal type: fasn; 3-hydroxyacyl-thioester dehydratase, animal type: 138630767.
8) trans-Hex-2-enoyl-[acp] <=> Hexanoyl-[acp]. Hexanoyl-[acp] + NADP+ <=> trans-Hex-2-enoyl-[acp] + NADPH + H+ (R04956, EC 2.3.1.85, 1.3.1.-). Catalysed by fatty acid synthase, animal type: fasn; mitochondrial enoyl-[acyl-carrier protein] reductase / trans-2-enoyl-CoA reductase: mecr.
9) Hexanoyl-[acp] + Malonyl-[acyl-carrier protein] => 3-Oxooctanoyl-[acp]. Hexanoyl-[acp] + Malonyl-[acyl-carrier protein] <=> 3-Oxooctanoyl-[acp] + CO2 + Acyl-carrier protein (R04957, EC 2.3.1.179, 2.3.1.85). Catalysed by fatty acid synthase, animal type: fasn; 3-oxoacyl-[acyl-carrier-protein] synthase II: oxsm.
10) 3-Oxooctanoyl-[acp] <=> (3R)-3-Hydroxyoctanoyl-[acyl-carrier protein]. (3R)-3-Hydroxyoctanoyl-[acyl-carrier protein] + NADP+ <=> 3-Oxooctanoyl-[acp] + NADPH + H+ (R04536, EC 2.3.1.85, 1.1.1.-). Catalysed by fatty acid synthase, animal type: fasn; carbonyl reductase 4 / 3-oxoacyl-[acyl-carrier protein] reductase beta subunit: cbr4.
11) (3R)-3-Hydroxyoctanoyl-[acyl-carrier protein] <=> trans-Oct-2-enoyl-[acp]. (3R)-3-Hydroxyoctanoyl-[acyl-carrier protein] <=> trans-Oct-2-enoyl-[acp] + H2O (R04537, EC 2.3.1.85, 4.2.1.-). Catalysed by fatty acid synthase, animal type: fasn; 3-hydroxyacyl-thioester dehydratase, animal type: 138630767.
12) trans-Oct-2-enoyl-[acp] <=> Octanoyl-[acp]. Octanoyl-[acp] + NADP+ <=> trans-Oct-2-enoyl-[acp] + NADPH + H+ (R04959, EC 2.3.1.85, 1.3.1.-). Catalysed by fatty acid synthase, animal type: fasn; mitochondrial enoyl-[acyl-carrier protein] reductase / trans-2-enoyl-CoA reductase: mecr.
13) Octanoyl-[acp] + Malonyl-[acyl-carrier protein] => 3-Oxodecanoyl-[acp]. Octanoyl-[acp] + Malonyl-[acyl-carrier protein] <=> 3-Oxodecanoyl-[acp] + CO2 + Acyl-carrier protein (R04960, EC 2.3.1.179, 2.3.1.85). Catalysed by fatty acid synthase, animal type: fasn; 3-oxoacyl-[acyl-carrier-protein] synthase II: oxsm.
14) 3-Oxodecanoyl-[acp] <=> (3R)-3-Hydroxydecanoyl-[acyl-carrier protein]. (3R)-3-Hydroxydecanoyl-[acyl-carrier protein] + NADP+ <=> 3-Oxodecanoyl-[acp] + NADPH (R04534, EC 2.3.1.85, 1.1.1.-). Catalysed by fatty acid synthase, animal type: fasn; carbonyl reductase 4 / 3-oxoacyl-[acyl-carrier protein] reductase beta subunit: cbr4.
15) (3R)-3-Hydroxydecanoyl-[acyl-carrier protein] <=> trans-Dec-2-enoyl-[acp]. (3R)-3-Hydroxydecanoyl-[acyl-carrier protein] <=> trans-Dec-2-enoyl-[acp] + H2O (R04535, EC 2.3.1.85, 4.2.1.-). Catalysed by fatty acid synthase, animal type: fasn; 3-hydroxyacyl-thioester dehydratase, animal type: 138630767.
16) trans-Dec-2-enoyl-[acp] <=> Decanoyl-[acp]. Decanoyl-[acp] + NADP+ <=> trans-Dec-2-enoyl-[acp] + NADPH + H+ (R04962, EC 2.3.1.85, 1.3.1.-). Catalysed by fatty acid synthase, animal type: fasn; mitochondrial enoyl-[acyl-carrier protein] reductase / trans-2-enoyl-CoA reductase: mecr.
17) Decanoyl-[acp] + Malonyl-[acyl-carrier protein] => 3-Oxododecanoyl-[acp]. Decanoyl-[acp] + Malonyl-[acyl-carrier protein] <=> 3-Oxododecanoyl-[acp] + CO2 + Acyl-carrier protein (R04963, EC 2.3.1.179, 2.3.1.85). Catalysed by fatty acid synthase, animal type: fasn; 3-oxoacyl-[acyl-carrier-protein] synthase II: oxsm.
18) 3-Oxododecanoyl-[acp] <=> (3R)-3-Hydroxydodecanoyl-[acyl-carrier protein]. (3R)-3-Hydroxydodecanoyl-[acyl-carrier protein] + NADP+ <=> 3-Oxododecanoyl-[acp] + NADPH + H+ (R04964, EC 2.3.1.85, 1.1.1.-). Catalysed by fatty acid synthase, animal type: fasn; carbonyl reductase 4 / 3-oxoacyl-[acyl-carrier protein] reductase beta subunit: cbr4.
19) (3R)-3-Hydroxydodecanoyl-[acyl-carrier protein] <=> trans-Dodec-2-enoyl-[acp]. (3R)-3-Hydroxydodecanoyl-[acyl-carrier protein] <=> trans-Dodec-2-enoyl-[acp] + H2O (R04965, EC 2.3.1.85, 4.2.1.-). Catalysed by fatty acid synthase, animal type: fasn; 3-hydroxyacyl-thioester dehydratase, animal type: 138630767.
20) trans-Dodec-2-enoyl-[acp] <=> Dodecanoyl-[acyl-carrier protein]. Dodecanoyl-[acyl-carrier protein] + NADP+ <=> trans-Dodec-2-enoyl-[acp] + NADPH + H+ (R04725, EC 2.3.1.85, 1.3.1.-). Catalysed by fatty acid synthase, animal type: fasn; mitochondrial enoyl-[acyl-carrier protein] reductase / trans-2-enoyl-CoA reductase: mecr.
21) Dodecanoyl-[acyl-carrier protein] + Malonyl-[acyl-carrier protein] => 3-Oxotetradecanoyl-[acp]. Dodecanoyl-[acyl-carrier protein] + Malonyl-[acyl-carrier protein] <=> 3-Oxotetradecanoyl-[acp] + CO2 + Acyl-carrier protein (R04726, EC 2.3.1.179, 2.3.1.85). Catalysed by fatty acid synthase, animal type: fasn; 3-oxoacyl-[acyl-carrier-protein] synthase II: oxsm.
22) 3-Oxotetradecanoyl-[acp] <=> (3R)-3-Hydroxytetradecanoyl-[acyl-carrier protein]. (3R)-3-Hydroxytetradecanoyl-[acyl-carrier protein] + NADP+ <=> 3-Oxotetradecanoyl-[acp] + NADPH + H+ (R04566, EC 2.3.1.85, 1.1.1.-). Catalysed by fatty acid synthase, animal type: fasn; carbonyl reductase 4 / 3-oxoacyl-[acyl-carrier protein] reductase beta subunit: cbr4.
23) (3R)-3-Hydroxytetradecanoyl-[acyl-carrier protein] <=> trans-Tetradec-2-enoyl-[acp]. (3R)-3-Hydroxytetradecanoyl-[acyl-carrier protein] <=> trans-Tetradec-2-enoyl-[acp] + H2O (R04568, EC 2.3.1.85, 4.2.1.-). Catalysed by fatty acid synthase, animal type: fasn; 3-hydroxyacyl-thioester dehydratase, animal type: 138630767.
24) trans-Tetradec-2-enoyl-[acp] <=> Tetradecanoyl-[acp]. Tetradecanoyl-[acp] + NADP+ <=> trans-Tetradec-2-enoyl-[acp] + NADPH + H+ (R04967, EC 2.3.1.85, 1.3.1.-). Catalysed by fatty acid synthase, animal type: fasn; mitochondrial enoyl-[acyl-carrier protein] reductase / trans-2-enoyl-CoA reductase: mecr.
25) Tetradecanoyl-[acp] + Malonyl-[acyl-carrier protein] => 3-Oxohexadecanoyl-[acp]. Tetradecanoyl-[acp] + Malonyl-[acyl-carrier protein] <=> 3-Oxohexadecanoyl-[acp] + CO2 + Acyl-carrier protein (R04968, EC 2.3.1.179, 2.3.1.85). Catalysed by fatty acid synthase, animal type: fasn; 3-oxoacyl-[acyl-carrier-protein] synthase II: oxsm.
26) 3-Oxohexadecanoyl-[acp] <=> (3R)-3-Hydroxypalmitoyl-[acyl-carrier protein]. (3R)-3-Hydroxypalmitoyl-[acyl-carrier protein] + NADP+ <=> 3-Oxohexadecanoyl-[acp] + NADPH + H+ (R04543, EC 2.3.1.85, 1.1.1.-). Catalysed by fatty acid synthase, animal type: fasn; carbonyl reductase 4 / 3-oxoacyl-[acyl-carrier protein] reductase beta subunit: cbr4.
27) (3R)-3-Hydroxypalmitoyl-[acyl-carrier protein] <=> trans-Hexadec-2-enoyl-[acp]. (3R)-3-Hydroxypalmitoyl-[acyl-carrier protein] <=> trans-Hexadec-2-enoyl-[acp] + H2O (R04544, EC 2.3.1.85, 4.2.1.-). Catalysed by fatty acid synthase, animal type: fasn; 3-hydroxyacyl-thioester dehydratase, animal type: 138630767.
28) trans-Hexadec-2-enoyl-[acp] <=> Hexadecanoyl-[acp]. Hexadecanoyl-[acp] + NADP+ <=> trans-Hexadec-2-enoyl-[acp] + NADPH + H+ (R04970, EC 2.3.1.85, 1.3.1.-). Catalysed by fatty acid synthase, animal type: fasn; mitochondrial enoyl-[acyl-carrier protein] reductase / trans-2-enoyl-CoA reductase: mecr.

Fatty acid biosynthesis, initiation (module M00082, complete in this genome)
1) Acetyl-CoA <=> Malonyl-CoA. ATP + Acetyl-CoA + HCO3- <=> ADP + Orthophosphate + Malonyl-CoA (R00742, EC 6.4.1.2). Catalysed by acetyl-CoA carboxylase / biotin carboxylase 2: acacb (138627315); acetyl-CoA carboxylase / biotin carboxylase 1: acaca (138622074).
2) Malonyl-CoA => Malonyl-[acyl-carrier protein]. Malonyl-CoA + Acyl-carrier protein <=> CoA + Malonyl-[acyl-carrier protein] (R01626, EC 2.3.1.39, 2.3.1.85). Catalysed by [acyl-carrier-protein] S-malonyltransferase: mcat (138631069); fatty acid synthase, animal type: fasn.
3) From the substrate of step 1: Acetyl-CoA => Acetyl-[acyl-carrier protein]. Acetyl-CoA + Acyl-carrier protein <=> CoA + Acetyl-[acyl-carrier protein] (R01624, EC 2.3.1.85). Catalysed by fatty acid synthase, animal type: fasn.
4) Acetyl-[acyl-carrier protein] + Malonyl-[acyl-carrier protein] => Acetoacetyl-[acp]. Reaction R04355 (fasn, oxsm), as in step 1 of module M00083.

Further reactions
Hexadecanoic acid => Palmitoyl-CoA. ATP + Hexadecanoic acid + CoA <=> AMP + Palmitoyl-CoA + Diphosphate (R01280, EC 6.2.1.3). Catalysed by long-chain-fatty-acid---CoA ligase: 138614697, acsl3a (138616375), acsl4a (138619969), acsl2 (138621637), acsl5 (138624463), acsl1a (138630792), 138631023, acsl6 (138632048); long-chain-fatty-acid---CoA ligase: 138625536, acsbg1 (138626748), acsbg2 (138632480).
Acyl-[acyl-carrier protein] + Malonyl-[acyl-carrier protein] => 3-Oxoacyl-[acyl-carrier protein]. Acyl-[acyl-carrier protein] + Malonyl-[acyl-carrier protein] <=> 3-Oxoacyl-[acyl-carrier protein] + CO2 + Acyl-carrier protein (R02768, EC 2.3.1.179). Catalysed by 3-oxoacyl-[acyl-carrier-protein] synthase II: oxsm.
3-Oxoacyl-[acyl-carrier protein] <=> (3R)-3-Hydroxyacyl-[acyl-carrier protein]. (3R)-3-Hydroxyacyl-[acyl-carrier protein] + NADP+ <=> 3-Oxoacyl-[acyl-carrier protein] + NADPH + H+ (R02767, EC 1.1.1.-). Catalysed by carbonyl reductase 4 / 3-oxoacyl-[acyl-carrier protein] reductase beta subunit: cbr4.
(3R)-3-Hydroxyacyl-[acyl-carrier protein] <=> trans-2,3-Dehydroacyl-[acyl-carrier protein]. (3R)-3-Hydroxyacyl-[acyl-carrier protein] <=> trans-2,3-Dehydroacyl-[acyl-carrier protein] + H2O (R10208, EC 4.2.1.-). Catalysed by 3-hydroxyacyl-thioester dehydratase, animal type: 138630767.
trans-2,3-Dehydroacyl-[acyl-carrier protein] <=> Acyl-[acyl-carrier protein]. Acyl-[acyl-carrier protein] + NADP+ <=> trans-2,3-Dehydroacyl-[acyl-carrier protein] + NADPH + H+ (R01404, EC 1.3.1.-). Catalysed by fatty acid synthase, animal type: fasn; mitochondrial enoyl-[acyl-carrier protein] reductase / trans-2-enoyl-CoA reductase: mecr.
Hexadecanoyl-[acp] + Malonyl-[acyl-carrier protein] => 3-Oxostearoyl-[acp]. Hexadecanoyl-[acp] + Malonyl-[acyl-carrier protein] <=> 3-Oxostearoyl-[acp] + Acyl-carrier protein + CO2 (R07762, EC 2.3.1.179). Catalysed by 3-oxoacyl-[acyl-carrier-protein] synthase II: oxsm.
Octanoyl-[acp] => Octanoic acid. Octanoyl-[acp] + H2O <=> Acyl-carrier protein + Octanoic acid (R08157, EC 3.1.2.21). Catalysed by medium-chain acyl-[acyl-carrier-protein] hydrolase: olah (138634197).
Decanoyl-[acp] => Decanoic acid. Decanoyl-[acp] + H2O <=> Acyl-carrier protein + Decanoic acid (R08158, EC 3.1.2.21). Catalysed by medium-chain acyl-[acyl-carrier-protein] hydrolase: olah.
Dodecanoyl-[acyl-carrier protein] => Dodecanoic acid. Dodecanoyl-[acyl-carrier protein] + H2O <=> Acyl-carrier protein + Dodecanoic acid (R04014, EC 3.1.2.21). Catalysed by medium-chain acyl-[acyl-carrier-protein] hydrolase: olah.
Tetradecanoyl-[acp] => Tetradecanoic acid. Tetradecanoyl-[acp] + H2O <=> Acyl-carrier protein + Tetradecanoic acid (R08159, EC 3.1.2.14). Catalysed by fatty acid synthase, animal type: fasn.
Hexadecanoyl-[acp] => Hexadecanoic acid. Hexadecanoyl-[acp] + H2O <=> Acyl-carrier protein + Hexadecanoic acid (R01706, EC 2.3.1.85). Catalysed by fatty acid synthase, animal type: fasn.
Malonyl-CoA + Acetyl-CoA => Long-chain fatty acid. Acetyl-CoA + n Malonyl-CoA + 2n NADPH + 2n H+ <=> Long-chain fatty acid + n CO2 + 2n NADP+ + (n+1) CoA + n H2O (R05188, EC 2.3.1.85). Catalysed by fatty acid synthase, animal type: fasn.
Long-chain fatty acid => Long-chain acyl-CoA. ATP + Long-chain fatty acid + CoA <=> AMP + Diphosphate + Long-chain acyl-CoA (R00390, EC 6.2.1.3). Catalysed by long-chain-fatty-acid---CoA ligase: 138614697, acsl3a, acsl4a, acsl2, acsl5, acsl1a, 138631023, acsl6; long-chain-fatty-acid---CoA ligase: 138625536, acsbg1, acsbg2.
Malonate => Malonyl-CoA. ATP + Malonate + CoA <=> AMP + Diphosphate + Malonyl-CoA (R12300, EC 6.2.1.76, 6.2.1.-). Catalysed by malonyl-CoA/methylmalonyl-CoA synthetase: acsf3 (138620476).
Long-chain acyl-[acyl-carrier protein] => Long-chain fatty acid. Long-chain acyl-[acyl-carrier protein] + H2O <=> Acyl-carrier protein + Long-chain fatty acid (R12329, EC 3.1.2.21). Catalysed by medium-chain acyl-[acyl-carrier-protein] hydrolase: olah.

Other genes on the map
hsd17b8 (138614663): 17beta-estradiol 17-dehydrogenase / 3alpha(17beta)-hydroxysteroid dehydrogenase (NAD+) / 3-oxoacyl-[acyl-carrier protein] reductase alpha subunit [K13370; EC 1.1.1.62, 1.1.1.239]

Modules complete in this genome
beta-Oxidation, acyl-CoA synthesis (M00086)
Fatty acid biosynthesis, initiation (M00082)
Fatty acid biosynthesis, elongation (M00083)
Fatty acid biosynthesis in mitochondria, animals (M00873)
